Pathway: Nucleotide excision repair - Drosophila yakuba
KEGG pathway dya03420
Organism: Drosophila yakuba (Eukaryotes > Animals > Insects > Diptera)
Projected from a reference pathway through KEGG orthologs, so not all of it need apply to this organism.
Class: Genetic Information Processing > Replication and repair

Nucleotide excision repair (NER) is a mechanism to recognize and repair bulky DNA damage caused by compounds, environmental carcinogens, and exposure to UV-light. In humans hereditary defects in the NER pathway are linked to at least three diseases: xeroderma pigmentosum (XP), Cockayne syndrome (CS), and trichothiodystrophy (TTD). The repair of damaged DNA involves at least 30 polypeptides within two different sub-pathways of NER known as transcription-coupled repair (TCR-NER) and global genome repair (GGR-NER). TCR refers to the expedited repair of lesions located in the actively transcribed strand of genes by RNA polymerase II (RNAP II). In GGR-NER the first step of damage recognition involves XPC-hHR23B complex together with XPE complex (in prokaryotes, uvrAB complex). The following steps of GGR-NER and TCR-NER are similar.

## Genes
Dyak_GE10366: uncharacterized protein [K02324; EC 2.7.7.7]
Dyak_GE11206: uncharacterized protein [K21987]
Dyak_GE12176: uncharacterized protein [K10844; EC 5.6.2.3]
Dyak_GE12262: uncharacterized protein [K03009]
Dyak_GE12637: uncharacterized protein [K04802]
Dyak_GE12972: uncharacterized protein [K10756]
Dyak_GE13014: uncharacterized protein [K10739]
Dyak_GE13062: uncharacterized protein [K03013]
Dyak_GE13079: uncharacterized protein [K10842]
Dyak_GE13140: uncharacterized protein [K03008]
Dyak_GE13578: uncharacterized protein, isoform A [K03141]
Dyak_GE13614: uncharacterized protein, isoform A [K10849]
Dyak_GE13643: uncharacterized protein, isoform C [K10838]
Dyak_mus209 (Dyak_GE13815): mus209 [K04802]
Dyak_GE14182: uncharacterized protein [K03506; EC 2.7.7.7]
Dyak_GE14546: uncharacterized protein, isoform A [K10839]
Dyak_GE15569: uncharacterized protein [K10755]
Dyak_GE15755: uncharacterized protein [K03143]
Dyak_GE16630: uncharacterized protein [K03868; EC 2.3.2.32]
Dyak_GE16821: uncharacterized protein [K02202; EC 2.7.11.22, 2.7.11.23]
Dyak_GE16862: uncharacterized protein, isoform A [K10848; EC 3.1.-.-]
Dyak_GE16873: uncharacterized protein [K10847]
Dyak_RpII215 (Dyak_GE17292): RNA polymerase II 215kD subunit [K03006; EC 2.7.7.6]
Dyak_GE17609: uncharacterized protein [K10740]
Dyak_GE17622: uncharacterized protein [K03868; EC 2.3.2.32]
Dyak_GE18688: uncharacterized protein [K03011]
Dyak_GE18705: uncharacterized protein [K10845]
Dyak_Chrac-14 (Dyak_GE18772): Chrac-14 [K02326; EC 2.7.7.7]
Dyak_GE18773: uncharacterized protein [K10846]
Dyak_GE18941: uncharacterized protein [K10756]
Dyak_GE19412: uncharacterized protein [K03504]
Dyak_GE19787: uncharacterized protein [K03016]
Dyak_GE19794: uncharacterized protein [K06634]
Dyak_GE20528: uncharacterized protein [K02325; EC 2.7.7.7]
Dyak_GE20646: uncharacterized protein [K10755]
Dyak_GE21084: uncharacterized protein [K03868; EC 2.3.2.32]
Dyak_GE21185: uncharacterized protein [K02328]
Dyak_GE21750: uncharacterized protein [K10843; EC 5.6.2.4]
Dyak_GE22646: uncharacterized protein [K03142]
Dyak_GE22863: uncharacterized protein [K03144]
Dyak_GE22864: uncharacterized protein [K03144]
Dyak_GE23026: uncharacterized protein [K06634]
Dyak_GE23031: uncharacterized protein [K03016]
Dyak_GE23127: uncharacterized protein [K02327; EC 2.7.7.7]
Dyak_GE23323: uncharacterized protein [K10609]
Dyak_GE23445: uncharacterized protein [K10839]
Dyak_GE23508: uncharacterized protein [K03007]
Dyak_GE24221: uncharacterized protein [K03010; EC 2.7.7.6]
Dyak_GE24228: uncharacterized protein [K03017]
Dyak_GE24866: uncharacterized protein [K07466]
Dyak_GE25222: uncharacterized protein, isoform B [K03012]
Dyak_GE25440: uncharacterized protein [K10754]
Dyak_GE25464: uncharacterized protein [K03014]
Dyak_GE25591: uncharacterized protein [K21987]
Dyak_GE26244: uncharacterized protein [K10610]
Dyak_GE26402: uncharacterized protein [K03015]
Dyak_GE28067: uncharacterized protein [K21987]
Dyak_GE28381: uncharacterized protein [K02327; EC 2.7.7.7]
Dyak_GE28893: uncharacterized protein [K03014]

## Related pathways
RNA polymerase; Ubiquitin mediated proteolysis
